L-proline degradation into L-glutamate in Sphingobacterium spiritivorum ATCC 33861

Class: Amino-acid degradation. Proteins placed by automatic annotation (unreviewed entries).

Sub-pathway: L-glutamate from L-proline
Step 2 of 2: L-glutamate gamma-semialdehyde dehydrogenase (EC 1.2.1.88). Genes: pruA (HMPREF0766_10402, D7VHD3)
  L-glutamate 5-semialdehyde + NAD(+) + H2O = L-glutamate + NADH + 2 H(+) [RHEA:30235]
